Pathway: Flagellar assembly - Candidatus Marifrigoribacter sp. Uisw_064
KEGG pathway maui02040
Organism: Candidatus Marifrigoribacter sp. Uisw_064 (Prokaryotes > Bacteria > Bacteroidota > Marifrigoribacter)
Genes are placed on KEGG's reference pathway by orthology. The organism may not use every step.
Only part of this genome's gene assignments is listed here.
Class: Cellular Processes > Cell motility

[Genes]
* rpoN (ABXT64_04115): RNA polymerase sigma-54 factor [K03092]
